One subsystem of Gut microbiome atlas model msp_1823, a genome-scale metabolic model of unclassified Sutterella (metagenomic species pangenome msp_1823): 8 reactions.
The model file names no subsystems; reactions are grouped by the subsystem or pathway that their identifiers have in BiGG, VMH, KEGG or MetaCyc, so a group may be only a fragment of its pathway.

reaction | equation | compartment | EC | gene rule | PMID
rxn00735 | NADH + CO2 + 2-Oxobutyrate ⇌ NAD + D-erythro-3-Methylmalate | cytosol | 1.1.1.85 | - | -
rxn02751 | H2O + Citraconate ⇌ D-erythro-3-Methylmalate | cytosol | - | - | -
3-Carboxy-3-hydroxy-4-methylpentanoate 3-methyl-2-oxobutanoate-lyase | H2O + Acetyl-CoA + 3-Methyl-2-oxobutanoate → CoA + H+ + 2-Isopropylmalate | cytosol | 2.3.3.13, 4.1.3.12 | - | -
2-Isopropylmalate hydro-lyase | 2-Isopropylmalate ⇌ H2O + 2-Isopropylmaleate | cytosol | 4.2.1.33 | - | -
3-Isopropylmalate hydro-lyase | 3-Isopropylmalate ⇌ H2O + 2-Isopropylmaleate | cytosol | 4.2.1.33 | - | -
(R)-2-Methylmalate hydro-lyase | D-Citramalate ⇌ H2O + Citraconate | cytosol | 4.2.1.35 | - | -
3-Isopropylmalate:NAD+ oxidoreductase | NAD + 3-Isopropylmalate ⇌ NADH + H+ + 2-isopropyl-3-oxosuccinate | cytosol | 1.1.1.85 | - | -
(R)-2,3-Dihydroxy-3-methylpentanoate hydro-lyase | 2,3-Dihydroxy-3-methylvalerate → H2O + 3MOP | cytosol | 4.2.1.9 | - | -

Subsystem: Valine, leucine and isoleucine biosynthesis